Organism: Zea mays
Source: MapMan bin assignment (PLAZA 5.0)

Genes assigned to this bin (1):
- LOC100280864 (uncharacterized LOC100280864)

MapMan bin: Multi-process regulation > UPR (Unfolded Protein Response) signalling > IRE1-bZIP60 pathway > transcription factor (bZIP60)
Identifier: 27.11.1.2
Parent bin: Multi-process regulation > UPR (Unfolded Protein Response) signalling > IRE1-bZIP60 pathway
